Hydrolases: acting on carbon-carbon bonds (EC 3.7) in the metabolic network bigg_iAF987 of Geobacter metallireducens (strain ATCC 53774 / DSM 7210 / GS-15)

- 6-oxo-cyclohex-1-ene-carbonyl-CoA hydrolase (OCHCCH): 3-Hydroxypimelyl-CoA <=> 6-oxocyclohex-1-ene-1-carboxyl-CoA + 2 H2O [cytoplasm]. Genes: Gmet_2088. EC 3.7.1.21
